# Aminoacyl-tRNA biosynthesis - Polaribacter sp. Q13
KEGG pathway polq00970
Organism: Polaribacter sp. Q13 (Prokaryotes > Bacteria > Bacteroidota > Polaribacter)
Genes are placed on KEGG's reference pathway by orthology. The organism may not use every step.
Class: Genetic Information Processing > Translation

[Reactions]
* L-Tyrosine => L-Tyrosyl-tRNA(Tyr). ATP + L-Tyrosine + tRNA(Tyr) <=> AMP + Diphosphate + L-Tyrosyl-tRNA(Tyr) (R02918, EC 6.1.1.1). Catalysed by tyrosyl-tRNA synthetase: JOP69_11310.
* L-Alanine => L-Alanyl-tRNA. ATP + L-Alanine + tRNA(Ala) <=> AMP + Diphosphate + L-Alanyl-tRNA (R03038, EC 6.1.1.7). Catalysed by alanyl-tRNA synthetase: alaS (JOP69_14085).
* L-Arginine => L-Arginyl-tRNA(Arg). ATP + L-Arginine + tRNA(Arg) <=> AMP + Diphosphate + L-Arginyl-tRNA(Arg) (R03646, EC 6.1.1.19). Catalysed by arginyl-tRNA synthetase: JOP69_16970.
* L-Asparagine => L-Asparaginyl-tRNA(Asn). ATP + L-Asparagine + tRNA(Asn) <=> AMP + Diphosphate + L-Asparaginyl-tRNA(Asn) (R03648, EC 6.1.1.22). Catalysed by asparaginyl-tRNA synthetase: asnS (JOP69_10130).
* L-Asparaginyl-tRNA(Asn) => L-Aspartyl-tRNA(Asn). L-Asparaginyl-tRNA(Asn) + L-Glutamate + Orthophosphate + ADP <=> L-Aspartyl-tRNA(Asn) + L-Glutamine + ATP + H2O (R04212, EC 6.3.5.6). Catalysed by aspartyl-tRNA(Asn)/glutamyl-tRNA(Gln) amidotransferase subunit A: JOP69_16335.
* L-Cysteine => L-Cysteinyl-tRNA(Cys). ATP + L-Cysteine + tRNA(Cys) <=> AMP + Diphosphate + L-Cysteinyl-tRNA(Cys) (R03650, EC 6.1.1.16). Catalysed by cysteinyl-tRNA synthetase: cysS (JOP69_16900).
* L-Glutamine => Glutaminyl-tRNA. ATP + L-Glutamine + tRNA(Gln) <=> AMP + Diphosphate + Glutaminyl-tRNA (R03652, EC 6.1.1.18). Catalysed by glutaminyl-tRNA synthetase: JOP69_10825.
* Glutaminyl-tRNA => L-Glutamyl-tRNA(Gln). Glutaminyl-tRNA + L-Glutamate + Orthophosphate + ADP <=> L-Glutamyl-tRNA(Gln) + L-Glutamine + ATP + H2O (R03905, EC 6.3.5.7). Catalysed by aspartyl-tRNA(Asn)/glutamyl-tRNA(Gln) amidotransferase subunit A: JOP69_16335.
* Glycine => Glycyl-tRNA(Gly). ATP + Glycine + tRNA(Gly) <=> AMP + Diphosphate + Glycyl-tRNA(Gly) (R03654, EC 6.1.1.14). Catalysed by glycyl-tRNA synthetase: JOP69_13695.
* L-Histidine => L-Histidyl-tRNA(His). ATP + L-Histidine + tRNA(His) <=> AMP + Diphosphate + L-Histidyl-tRNA(His) (R03655, EC 6.1.1.21). Catalysed by histidyl-tRNA synthetase: hisS (JOP69_00290).
* L-Isoleucine => L-Isoleucyl-tRNA(Ile). ATP + L-Isoleucine + tRNA(Ile) <=> AMP + Diphosphate + L-Isoleucyl-tRNA(Ile) (R03656, EC 6.1.1.5). Catalysed by isoleucyl-tRNA synthetase: JOP69_13840.
* L-Leucine => L-Leucyl-tRNA. ATP + L-Leucine + tRNA(Leu) <=> AMP + Diphosphate + L-Leucyl-tRNA (R03657, EC 6.1.1.4). Catalysed by leucyl-tRNA synthetase: JOP69_10305.
* L-Lysine => L-Lysyl-tRNA. ATP + L-Lysine + tRNA(Lys) <=> AMP + Diphosphate + L-Lysyl-tRNA (R03658, EC 6.1.1.6). Catalysed by lysyl-tRNA synthetase, class II: lysS (JOP69_16265).
* L-Methionine => L-Methionyl-tRNA. ATP + L-Methionine + tRNA(Met) <=> AMP + Diphosphate + L-Methionyl-tRNA (R03659, EC 6.1.1.10). Catalysed by methionyl-tRNA synthetase: metG (JOP69_11785).
* L-Methionyl-tRNA + 10-Formyltetrahydrofolate <=> Tetrahydrofolate + N-Formylmethionyl-tRNA (R03940, EC 2.1.2.9). Catalysed by methionyl-tRNA formyltransferase: fmt (JOP69_06015).
* L-Phenylalanine => L-Phenylalanyl-tRNA(Phe). ATP + L-Phenylalanine + tRNA(Phe) <=> AMP + Diphosphate + L-Phenylalanyl-tRNA(Phe) (R03660, EC 6.1.1.20). Catalysed by phenylalanyl-tRNA synthetase alpha chain: pheS (JOP69_12495); phenylalanyl-tRNA synthetase beta chain: JOP69_05230.
* L-Proline => L-Prolyl-tRNA(Pro). ATP + L-Proline + tRNA(Pro) <=> AMP + Diphosphate + L-Prolyl-tRNA(Pro) (R03661, EC 6.1.1.15). Catalysed by prolyl-tRNA synthetase: proS (JOP69_14395).
* L-Serine => L-Seryl-tRNA(Ser). ATP + L-Serine + tRNA(Ser) <=> AMP + Diphosphate + L-Seryl-tRNA(Ser) (R03662, EC 6.1.1.11). Catalysed by seryl-tRNA synthetase: serS (JOP69_12340).
* L-Threonine => L-Threonyl-tRNA(Thr). ATP + L-Threonine + tRNA(Thr) <=> AMP + Diphosphate + L-Threonyl-tRNA(Thr) (R03663, EC 6.1.1.3). Catalysed by threonyl-tRNA synthetase: thrS (JOP69_14645).
* L-Tryptophan => L-Tryptophanyl-tRNA(Trp). ATP + L-Tryptophan + tRNA(Trp) <=> AMP + Diphosphate + L-Tryptophanyl-tRNA(Trp) (R03664, EC 6.1.1.2). Catalysed by tryptophanyl-tRNA synthetase: trpS (JOP69_13095).
* L-Valine => L-Valyl-tRNA(Val). ATP + L-Valine + tRNA(Val) <=> AMP + Diphosphate + L-Valyl-tRNA(Val) (R03665, EC 6.1.1.9). Catalysed by valyl-tRNA synthetase: JOP69_00820.
* L-Aspartate => L-Aspartyl-tRNA(Asp). tRNA(Asp) + L-Aspartate + ATP <=> L-Aspartyl-tRNA(Asp) + Diphosphate + AMP (R05577, EC 6.1.1.12). Catalysed by aspartyl-tRNA synthetase: aspS (JOP69_15535), gatB_aspS (JOP69_16340).
* L-Glutamate => L-Glutamyl-tRNA(Glu). tRNA(Glu) + L-Glutamate + ATP <=> L-Glutamyl-tRNA(Glu) + Diphosphate + AMP (R05578, EC 6.1.1.17). Catalysed by glutamyl-tRNA synthetase: JOP69_12175.
* L-Serine => L-Seryl-tRNA(Sec). ATP + L-Serine + tRNA(Sec) <=> AMP + Diphosphate + L-Seryl-tRNA(Sec) (R08218, EC 6.1.1.11). Catalysed by seryl-tRNA synthetase: serS.

[Other genes on the map]
* JOP69_00085: tRNA-Ala [K14218]
* JOP69_07210: tRNA-Ala [K14218]
* JOP69_14660: tRNA-Ala [K14218]
* JOP69_14690: tRNA-Ala [K14218]
* JOP69_17060: tRNA-Ala [K14218]
* JOP69_07295: tRNA-Arg [K14219]
* JOP69_09375: tRNA-Arg [K14219]
* JOP69_15915: tRNA-Arg [K14219]
* JOP69_08860: tRNA-Asn [K14220]
* JOP69_08865: tRNA-Asn [K14220]
* JOP69_15095: tRNA-Asp [K14221]
* JOP69_15100: tRNA-Asp [K14221]
* JOP69_10815: tRNA-Cys [K14222]
* JOP69_10395: tRNA-Gln [K14223]
* JOP69_14400: tRNA-Glu [K14224]
* JOP69_14410: tRNA-Glu [K14224]
* JOP69_06735: tRNA-Gly [K14225]
* JOP69_07625: tRNA-Gly [K14225]
* JOP69_14240: tRNA-Gly [K14225]
* JOP69_06740: tRNA-His [K14226]
* JOP69_00080: tRNA-Ile [K14227]
* JOP69_07215: tRNA-Ile [K14227]
* JOP69_14655: tRNA-Ile [K14227]
* JOP69_14685: tRNA-Ile [K14227]
* JOP69_17055: tRNA-Ile [K14227]
* JOP69_05905: tRNA-Leu [K14228]
* JOP69_09630: tRNA-Leu [K14228]
* JOP69_12810: tRNA-Leu [K14228]
* JOP69_14230: tRNA-Leu [K14228]
* JOP69_14235: tRNA-Leu [K14228]
* JOP69_05910: tRNA-Lys [K14229]
* JOP69_08285: tRNA-Lys [K14229]
* JOP69_08290: tRNA-Lys [K14229]
* JOP69_06040: tRNA-Met [K14230]
* JOP69_09920: tRNA-Met [K14230]
* JOP69_16010: tRNA-Ile [K14230]
* JOP69_08915: tRNA-Phe [K14231]
* JOP69_07300: tRNA-Pro [K14232]
* JOP69_08460: tRNA-Pro [K14232]
* JOP69_07305: tRNA-Ser [K14233]
* JOP69_07550: tRNA-Ser [K14233]
* JOP69_09245: tRNA-Ser [K14233]
* JOP69_07620: tRNA-Thr [K14234]
* JOP69_07635: tRNA-Thr [K14234]
* JOP69_08540: tRNA-Thr [K14234]
* JOP69_07610: tRNA-Trp [K14235]
* JOP69_03255: tRNA-Tyr [K14236]
* JOP69_07630: tRNA-Tyr [K14236]
* JOP69_08775: tRNA-Val [K14237]
* JOP69_08780: tRNA-Val [K14237]
